Organism: Bacillus selenitireducens MLS10, genome GCF_000093085.1 (Bacilli); 11 of 12 orthologous groups of one pathway present.

- ModA, ABC-type molybdate transport system, periplasmic component (COG0725): BSEL_RS01775 (WP_013171302.1, 260 aa)
- ModB, ABC-type molybdate transport system, permease component (COG4149): BSEL_RS01770 (WP_013171301.1, 223 aa)
- MoaA, GTP 3',8-cyclase MoaA (COG2896; EC 4.1.99.22): BSEL_RS09790 (WP_013172840.1, 339 aa)
  GTP + AH2 + S-adenosyl-L-methionine = (8S)-3',8-cyclo-7,8-dihydroguanosine 5'-triphosphate + 5'-deoxyadenosine + L-methionine + A + H(+)
- MoaC, Molybdenum cofactor biosynthesis enzyme MoaC (COG0315; EC 4.6.1.17): BSEL_RS02960 (WP_013171519.1, 162 aa)
  (8S)-3',8-cyclo-7,8-dihydroguanosine 5'-triphosphate = cyclic pyranopterin phosphate + diphosphate
- MoaE, Molybdopterin synthase catalytic subunit MoaE (COG0314; EC 2.8.1.12): BSEL_RS07875 (WP_013172461.1, 157 aa)
  2 [molybdopterin-synthase sulfur-carrier protein]-C-terminal-Gly-aminoethanethioate + cyclic pyranopterin phosphate + H2O = molybdopterin + 2 [molybdopterin-synthase sulfur-carrier protein]-C-terminal Gly-Gly + 2 H(+)
- MoaD, Molybdopterin synthase sulfur carrier subunit MoaD (COG1977; EC 2.8.1.12): BSEL_RS07870 (WP_013172460.1, 78 aa), BSEL_RS11280 (WP_013173142.1, 94 aa)
  2 [molybdopterin-synthase sulfur-carrier protein]-C-terminal-Gly-aminoethanethioate + cyclic pyranopterin phosphate + H2O = molybdopterin + 2 [molybdopterin-synthase sulfur-carrier protein]-C-terminal Gly-Gly + 2 H(+)
- MobA, Molybdopterin-guanine dinucleotide biosynthesis protein A (COG0746; EC 2.7.7.77): BSEL_RS06360 (WP_013172159.1, 200 aa)
  Mo-molybdopterin + GTP + H(+) = Mo-molybdopterin guanine dinucleotide + diphosphate
- MobB, Molybdopterin-guanine dinucleotide biosynthesis adapter protein (COG1763): BSEL_RS07880 (WP_013172462.1, 172 aa)
- ThiF, Molybdopterin biosynthesis adenylyltransferase (COG0476; EC 2.7.7.80): BSEL_RS11765 (WP_013173237.1, 339 aa), BSEL_RS13605 (WP_013173603.1, 335 aa)
  [molybdopterin-synthase sulfur-carrier protein]-C-terminal Gly-Gly + ATP + H(+) = [molybdopterin-synthase sulfur-carrier protein]-C-terminal Gly-Gly-AMP + diphosphate
- MoeA, Molybdopterin Mo-transferase (COG0303; EC 2.10.1.1): BSEL_RS06365 (WP_013172160.1, 411 aa), BSEL_RS06370 (WP_013172161.1, 641 aa), BSEL_RS07885 (WP_013172463.1, 428 aa)
  adenylyl-molybdopterin + molybdate = Mo-molybdopterin + AMP + H(+)
- MoaB, Molybdopterin adenylyltransferase MoaB/MogA (COG0521; EC 2.7.7.75): BSEL_RS11065 (WP_013173099.1, 170 aa)
  molybdopterin + ATP + H(+) = adenylyl-molybdopterin + diphosphate
Not found in this genome: ModC (COG4148)

Pathway or system: Molybdopterin biosynthesis.
